Organism: Ileibacterium valens. Proteins placed by automatic annotation (unreviewed entries).

Other members. Genes: BO222_09370 (A0A1U7NEE1), BO222_05840 (A0A1U7NG92)

Pathway: sucrose metabolism (glycan biosynthesis) in Ileibacterium valens.
